Pathway: Biosynthesis of type II polyketide products - Streptomyces harbinensis
KEGG pathway shar01057
Organism: Streptomyces harbinensis (Prokaryotes > Bacteria > Actinomycetota > Streptomyces)
Projected from a reference pathway through KEGG orthologs, so not all of it need apply to this organism.
Only part of this genome's gene assignments is listed here.
Class: Metabolism > Metabolism of terpenoids and polyketides

Reactions
- 7,9,12-Decaketide intermediate 3 <=> UWM6 (R09340). Catalysed by cyclase: HUT13_24885.
